Proline biosynthesis in Palleronia LCG004

Genome GCF_032931615.1 (Alphaproteobacteria); 4 of 4 orthologous groups present.

- ProB, Glutamate 5-kinase (COG0263; EC 2.7.2.11): RVY76_RS04155 (WP_317376046.1, 372 aa)
- ProA, Gamma-glutamyl phosphate reductase (COG0014; EC 1.2.1.41): RVY76_RS04160 (WP_317376047.1, 411 aa)
- ProC, Pyrroline-5-carboxylate reductase (COG0345; EC 1.5.1.2): RVY76_RS03030 (WP_317375747.1, 267 aa)
- OCDMu, Ornithine cyclodeaminase (COG2423; EC 4.3.1.12): RVY76_RS10890 (WP_317374005.1, 298 aa), RVY76_RS11755 (WP_317374234.1, 331 aa)
